L-arginine biosynthesis in Sulfoacidibacillus thermotolerans

Class: Amino-acid biosynthesis. Proteins placed by automatic annotation (unreviewed entries).

Sub-pathway: N(2)-acetyl-L-ornithine from L-glutamate
Step 1 of 4: amino-acid N-acetyltransferase (EC 2.3.1.1); glutamate N-acetyltransferase (EC 2.3.1.35). Genes: argJ (BM613_07710, A0A2U3D8R2)
  L-glutamate + acetyl-CoA = N-acetyl-L-glutamate + CoA + H(+) [RHEA:24292]
  N(2)-acetyl-L-ornithine + L-glutamate = N-acetyl-L-glutamate + L-ornithine [RHEA:15349]
Step 2 of 4: acetylglutamate kinase (EC 2.7.2.8). Genes: argB (BM613_07610, A0A2U3D8Q3)
  N-acetyl-L-glutamate + ATP = N-acetyl-L-glutamyl 5-phosphate + ADP [RHEA:14629]
Step 3 of 4: N-acetyl-gamma-glutamyl-phosphate reductase (EC 1.2.1.38). Genes: argC (BM613_07615, A0A2U3D8P1)
  N-acetyl-L-glutamate 5-semialdehyde + phosphate + NADP(+) = N-acetyl-L-glutamyl 5-phosphate + NADPH + H(+) [RHEA:21588]
Step 4 of 4: acetylornithine transaminase (EC 2.6.1.11). Genes: argD (BM613_07605, A0A2U3D8T4)
  N(2)-acetyl-L-ornithine + 2-oxoglutarate = N-acetyl-L-glutamate 5-semialdehyde + L-glutamate [RHEA:18049]

Sub-pathway: carbamoyl phosphate from bicarbonate
Step 1 of 1: carbamoyl-phosphate synthase (glutamine-hydrolyzing) (EC 6.3.5.5). Genes: carA (BM613_08965, A0A2U3D7R9)
  hydrogencarbonate + L-glutamine + 2 ATP + H2O = carbamoyl phosphate + L-glutamate + 2 ADP + phosphate + 2 H(+) [RHEA:18633]
  L-glutamine + H2O = L-glutamate + NH4(+) [RHEA:15889]
Step 1 of 1: carbamoyl-phosphate synthase (glutamine-hydrolyzing) (EC 6.3.5.5); carbamoyl-phosphate synthase (ammonia) (EC 6.3.4.16). Genes: carB (BM613_08970, A0A2U3D7Q4)
  hydrogencarbonate + L-glutamine + 2 ATP + H2O = carbamoyl phosphate + L-glutamate + 2 ADP + phosphate + 2 H(+) [RHEA:18633]
  hydrogencarbonate + NH4(+) + 2 ATP = carbamoyl phosphate + 2 ADP + phosphate + 2 H(+) [RHEA:18029]

Sub-pathway: L-arginine from L-ornithine and carbamoyl phosphate
Step 2 of 3: argininosuccinate synthase (EC 6.3.4.5). Genes: argG (BM613_07595, A0A2U3D8P4)
  L-citrulline + L-aspartate + ATP = 2-(N(omega)-L-arginino)succinate + AMP + diphosphate + H(+) [RHEA:10932]
Step 3 of 3: argininosuccinate lyase (EC 4.3.2.1). Genes: argH (BM613_07590, A0A2U3D8P2)
  2-(N(omega)-L-arginino)succinate = fumarate + L-arginine [RHEA:24020]

Not placed at a step:
Other members. Genes: argR (BM613_01385, A0A2U3DBZ2)
